Purine nucleoside salvage in Candidatus Chryseobacterium massiliense

Class: Purine metabolism. Proteins placed by automatic annotation (unreviewed entries).

Other members. Genes: DRF68_06350 (A0A3D9BDF1)
